A KEGG organism pathway
Organism: Novosphingobium decolorationis (Prokaryotes > Bacteria > Alphaproteobacteria > Novosphingobium)
The steps and any description are KEGG's general ones. This genome's genes are matched to them by orthology.
Only part of this genome's gene assignments is listed here.

[Reaction sequence 1 (genes listed for only part of it)]
(1) Pyruvate => (R)-2-Methylmalate. Reaction R07399.
(2) (R)-2-Methylmalate <=> 2-Methylmaleate. (R)-2-Methylmalate <=> 2-Methylmaleate + H2O (R03896, EC 4.2.1.35). Catalysed by 3-isopropylmalate/(R)-2-methylmalate dehydratase large subunit: HT578_02100, leuC (HT578_07925), leuC (HT578_10755); 3-isopropylmalate/(R)-2-methylmalate dehydratase small subunit: leuD (HT578_02105), leuD (HT578_07920), leuD (HT578_10765).
(3) 2-Methylmaleate <=> D-erythro-3-Methylmalate. 2-Methylmaleate + H2O <=> D-erythro-3-Methylmalate (R03898, EC 4.2.1.35). Catalysed by 3-isopropylmalate/(R)-2-methylmalate dehydratase large subunit: HT578_02100, leuC; 3-isopropylmalate/(R)-2-methylmalate dehydratase small subunit: leuD.
(4) D-erythro-3-Methylmalate <=> 2-Oxobutanoate. 2-Oxobutanoate + CO2 + NADH + H+ <=> D-erythro-3-Methylmalate + NAD+ (R00994, EC 1.1.1.85). Catalysed by 3-isopropylmalate dehydrogenase: leuB (HT578_19885).

[Further reactions]
  Pyruvate => Parapyruvate. Parapyruvate <=> 2 Pyruvate (R00008, EC 4.1.3.17). Catalysed by 4-hydroxy-4-methyl-2-oxoglutarate aldolase: ligK (HT578_08990), ligK (HT578_09585).
  Pyruvate => (S)-2-Acetolactate. (S)-2-Acetolactate + CO2 <=> 2 Pyruvate (R00226, EC 2.2.1.6). Catalysed by acetolactate synthase I/II/III large subunit: ilvB (HT578_01005), HT578_03135; acetolactate synthase I/III small subunit: ilvN (HT578_01000).
  Itaconate <=> Itaconyl-CoA. ATP + Itaconate + CoA <=> ADP + Orthophosphate + Itaconyl-CoA (R02404, EC 6.2.1.5). Catalysed by succinyl-CoA synthetase alpha subunit: sucD (HT578_19440); succinyl-CoA synthetase beta subunit: sucC (HT578_12510).

The pathway described above: C5-Branched dibasic acid metabolism - Novosphingobium decolorationis
KEGG pathway ndr00660
Class: Metabolism > Carbohydrate metabolism
